IMP biosynthesis via de novo pathway in Desulfovibrio legallii

Class: Purine metabolism. Proteins placed by automatic annotation (unreviewed entries).

Sub-pathway: N(1)-(5-phospho-D-ribosyl)glycinamide from 5-phospho-alpha-D-ribose 1-diphosphate
Step 1 of 2: amidophosphoribosyltransferase (EC 2.4.2.14). Genes: purF (SAMN05192586_11916, A0A1G7Q402), purF (EB812_03995, A0A6H3FAH0)
  5-phospho-beta-D-ribosylamine + L-glutamate + diphosphate = 5-phospho-alpha-D-ribose 1-diphosphate + L-glutamine + H2O [RHEA:14905]
Step 2 of 2: phosphoribosylamine--glycine ligase (EC 6.3.4.13). Genes: purD (SAMN05192586_10524, A0A1G7KXJ6), purD (EB812_04095, A0A6H3F6D5)
  5-phospho-beta-D-ribosylamine + glycine + ATP = N(1)-(5-phospho-beta-D-ribosyl)glycinamide + ADP + phosphate + H(+) [RHEA:17453]

Sub-pathway: N(2)-formyl-N(1)-(5-phospho-D-ribosyl)glycinamide from N(1)-(5-phospho-D-ribosyl)glycinamide (10-formyl THF route)
Step 1 of 1: phosphoribosylglycinamide formyltransferase 1 (EC 2.1.2.2). Genes: purN (SAMN05192586_11231, A0A1G7NNS9), purN (EB812_10845, A0A6H3F9C7)
  N(1)-(5-phospho-beta-D-ribosyl)glycinamide + (6R)-10-formyltetrahydrofolate = N(2)-formyl-N(1)-(5-phospho-beta-D-ribosyl)glycinamide + (6S)-5,6,7,8-tetrahydrofolate + H(+) [RHEA:15053]

Sub-pathway: 5-amino-1-(5-phospho-D-ribosyl)imidazole from N(2)-formyl-N(1)-(5-phospho-D-ribosyl)glycinamide
Step 1 of 2: phosphoribosylformylglycinamidine synthase (EC 6.3.5.3). Genes: purL (SAMN05192586_11324, A0A1G7NVQ4), purL (EB812_02415, A0A6H3FDD4)
  N(2)-formyl-N(1)-(5-phospho-beta-D-ribosyl)glycinamide + L-glutamine + ATP + H2O = 2-formamido-N(1)-(5-O-phospho-beta-D-ribosyl)acetamidine + L-glutamate + ADP + phosphate + H(+) [RHEA:17129]
Step 2 of 2: phosphoribosylformylglycinamidine cyclo-ligase (EC 6.3.3.1). Genes: purM (SAMN05192586_102130, A0A1G7IZ07), purM (EB812_09050, A0A6H3F9K3)
  2-formamido-N(1)-(5-O-phospho-beta-D-ribosyl)acetamidine + ATP = 5-amino-1-(5-phospho-beta-D-ribosyl)imidazole + ADP + phosphate + H(+) [RHEA:23032]

Sub-pathway: 5-amino-1-(5-phospho-D-ribosyl)imidazole-4-carboxylate from 5-amino-1-(5-phospho-D-ribosyl)imidazole (N5-CAIR route)
Step 2 of 2: 5-(carboxyamino)imidazole ribonucleotide mutase (EC 5.4.99.18). Genes: purE (SAMN05192586_10523, A0A1G7KX08), purE (EB812_04090, A0A6H3FD17)
  5-carboxyamino-1-(5-phospho-D-ribosyl)imidazole + H(+) = 5-amino-1-(5-phospho-D-ribosyl)imidazole-4-carboxylate [RHEA:13193]

Sub-pathway: 5-amino-1-(5-phospho-D-ribosyl)imidazole-4-carboxamide from 5-amino-1-(5-phospho-D-ribosyl)imidazole-4-carboxylate
Step 1 of 2: phosphoribosylaminoimidazolesuccinocarboxamide synthase (EC 6.3.2.6). Genes: purC (SAMN05192586_104128, A0A1G7KJH3), purC (EB812_11505, A0A6H3F8F0)
  5-amino-1-(5-phospho-D-ribosyl)imidazole-4-carboxylate + L-aspartate + ATP = (2S)-2-[5-amino-1-(5-phospho-beta-D-ribosyl)imidazole-4-carboxamido]succinate + ADP + phosphate + 2 H(+) [RHEA:22628]
Step 2 of 2: adenylosuccinate lyase (EC 4.3.2.2). Genes: SAMN05192586_10235 (A0A1G7IR35), EB812_04980 (A0A6H3FCD4)
  N(6)-(1,2-dicarboxyethyl)-AMP = fumarate + AMP [RHEA:16853]
  (2S)-2-[5-amino-1-(5-phospho-beta-D-ribosyl)imidazole-4-carboxamido]succinate = 5-amino-1-(5-phospho-beta-D-ribosyl)imidazole-4-carboxamide + fumarate [RHEA:23920]
